Organism: Patagioenas fasciata monilis. Proteins placed by automatic annotation (unreviewed entries).

Sub-pathway: lanosterol from farnesyl diphosphate
Step 1 of 3: squalene synthase (EC 2.5.1.21). Genes: FDFT1 (AV530_011525, A0A1V4JVH4)
  2 (2E,6E)-farnesyl diphosphate + NADPH + H(+) = squalene + 2 diphosphate + NADP(+) [RHEA:32295]
  2 (2E,6E)-farnesyl diphosphate + NADH + H(+) = squalene + 2 diphosphate + NAD(+) [RHEA:32299]
  2 (2E,6E)-farnesyl diphosphate = presqualene diphosphate + diphosphate [RHEA:22672]
  presqualene diphosphate + NADH + H(+) = squalene + diphosphate + NAD(+) [RHEA:22228]
  presqualene diphosphate + NADPH + H(+) = squalene + diphosphate + NADP(+) [RHEA:22232]
Step 2 of 3: squalene monooxygenase (EC 1.14.14.17). Genes: SQLE (AV530_017704, A0A1V4KV21)
  squalene + reduced [NADPH--hemoprotein reductase] + O2 = (S)-2,3-epoxysqualene + oxidized [NADPH--hemoprotein reductase] + H2O + H(+) [RHEA:25282]

Pathway: lanosterol biosynthesis (terpene metabolism) in Patagioenas fasciata monilis.
